Novobiocin biosynthesis in Pan troglodytes
Subsystem of Path2Models BMID000000141799, a genome-scale metabolic model of Pan troglodytes. It holds 1 reaction and 4 genes.
The model assigns no subsystems; reactions are grouped by the KEGG pathway of their KEGG reaction, so a group may be only a fragment of its pathway. Arrows are two-way because the pipeline did not curate directions.

reaction | equation | compartment | EC | gene rule | PMID
L-tyrosine:2-oxoglutarate aminotransferase | 2-oxoglutarate + L-tyrosine zwitterion <=> 3-(4-hydroxyphenyl)pyruvate + L-glutamate | intracellular | 2.6.1.1, 2.6.1.5, 2.6.1.57, 2.6.1.9 | TAT or GOT1 or GOT2 or IL4I1 | -